Organism: Streptomyces spongiae. Proteins placed by automatic annotation (unreviewed entries).

Sub-pathway: L-glutamate from L-proline
Step 1 of 2: proline dehydrogenase (EC 1.5.5.2). Genes: FNH08_19275 (A0A5N8XIF7)
  L-proline + a quinone = (S)-1-pyrroline-5-carboxylate + a quinol + H(+) [RHEA:23784]
Step 2 of 2: L-glutamate gamma-semialdehyde dehydrogenase (EC 1.2.1.88). Genes: pruA (FNH08_19270, A0A5N8XJR3)
  L-glutamate 5-semialdehyde + NAD(+) + H2O = L-glutamate + NADH + 2 H(+) [RHEA:30235]

Pathway: L-proline degradation into L-glutamate (amino-acid degradation) in Streptomyces spongiae.
